Organism: Trochodendron aralioides
Source: MapMan bin assignment (PLAZA 5.0)

Pyruvate transaminase (2):
TAR629G1309, TAR629G1366

Succinate formation (1):
TAR626G1240

Formation (3):
TAR362G0354 TAR624G1443 TAR636G3137

MapMan bin: Amino acid metabolism > degradation > gamma-aminobutyrate (GABA)
Identifier: 4.2.2
Parent bin: Amino acid metabolism > degradation
Child terms with annotated genes: Amino acid metabolism > degradation > gamma-aminobutyrate (GABA) > gamma-aminobutyric acid pyruvate transaminase (2); Amino acid metabolism > degradation > gamma-aminobutyrate (GABA) > succinate formation (1); Amino acid metabolism > degradation > gamma-aminobutyrate (GABA) > gamma-hydroxybutyrate formation (3)
